EMBL GEMs Pontibaca methylaminivorans DSM 21219: Exchange and demand reactions
Organism: Pontibaca methylaminivorans DSM 21219
121 reactions.

Boundary reactions, extracellular space, both ways: D-Glucose; H2O; 2',3'-Cyclic AMP; 2',3'-Cyclic CMP; 2',3'-Cyclic GMP; 2',3'-Cyclic UMP; Meso-2,6-Diaminoheptanedioate; H+; 2-Phosphoglycolate; L-Leucine; 3'-AMP; 3'-cmp; 3'-GMP; 3'-UMP; L-Alanine; Chloride; L-Arabinose; 4-Aminobutanoate; Acetoacetate; Acetaldehyde; Acetate; Choline; N-Acetylneuraminate; Phosphate; Ammonium; Agmatine; D-Alanyl-D-alanine; L-Asparagine; D-Alanine; L-Serine; L-Arginine; Maltotriose; Fe3+; Ornithine; Arsenite; Arsenate; Potassium; L-Proline; Beta-Alanine; Methanol; Butanol; Butyrate (n-C4:0); Benzoate; Calcium; Choline sulfate; Citrate; Magnesium; Mn2+; Co2+; Zinc; Succinate; Formate; Oxalate; CO2; Coenzyme A; Cytosine; Cu2+; O2; L-Glutamate; Cytidine; D-Lactate; Ethanolamine; Ethanol; H2; Formaldehyde; Fe2+; Enterochelin; D-Fructose; Fumarate; Reduced glutathione; D-Gluconate; D-Glucarate; D-Glucuronate; Glycine betaine; (R)-Glycerate; Glycolate; Glycerol; Guanosine; Guanine; Carbonic acid; Hydrogen sulfide; Hexanesulfonate; 4-Hydroxyphenylacetate; Hypoxanthine; Taurine; L-Isoleucine; KDO(2)-lipid IV(A); L-Lactate; Maltoheptaose; Two linked disacharide pentapeptide murein units (uncrosslinked, middle of chain); Two disacharide linked murein units, pentapeptide crosslinked tetrapeptide (A2pm->D-ala) (middle of chain); Two disacharide linked murein units, pentapeptide corsslinked tripeptide (A2pm->A2pm) (middle of chain); Three linked disacharide pentapeptide murein units (uncrosslinked, middle of chain); Three disacharide linked murein units (pentapeptide crosslinked tetrapeptide (A2pm->D-ala) tetrapeptide corsslinked tetrapeptide (A2pm->D-ala)) (middle of chain); Molybdate; Undecaprenyl-diphospho-N-acetylmuramoyl-(N-acetylglucosamine)-L-ala-D-glu-meso-2,6-diaminopimeloyl-D-ala-D-ala; Undecaprenyl diphosphate; Nitrite; Nitrate; Uridine; Undecaprenyl diphosphate galactose-rhamnose-mannose-abequose-acetyl; (R)-Pantothenate; Propionate (n-C3:0); L-Prolinylglycine; Pyridoxine; Pyruvate; Sulfate; L-Valine; Spermidine; Salmochelin-S4; D-Sorbitol; Sulfur; Thiamin; Toluene; Trehalose; Xanthosine.

Boundary reactions, cytosol, leaves the system: 5'-deoxyribose; Bis-molybdopterin guanine dinucleotide; Heme O; Lipoate (protein bound); Siroheme.